Clusters of the STRING functional association network
Organism: Achromobacter denitrificans

Protein transmembrane transport, and Response to bacterium: tssI, OLU08154.1, tssK, tssJ, tssB, tssC, hcp, tssE, tssF, tssG, tssH, OLU08164.1, OLU05139.1, tssA, OLU05142.1, tagF, tssM, OLU05145.1, OLU05147.1
Protein transmembrane transport, and Clp amino terminal domain, pathogenicity island component: tssI, OLU08154.1, tssK, tssJ, tssB, tssC, hcp, tssE, tssF, tssG, tssH, OLU08164.1
Mixed, incl. Phage tail baseplate hub (GPD), and Clp amino terminal domain, pathogenicity island component: tssE, tssF, tssG, tssH, OLU08164.1
Protein of unknown function (DUF3304), and Domain of unknown function (DUF4123): OLU05146.1, OLU05156.1, OLU05155.1, OLU05148.1, OLU05149.1, OLU05150.1
Mixed, incl. WG containing repeat, and Sigma factor: OLU09772.1, OLU09773.1, OLU09774.1, OLU09775.1, OLU09526.1, OLU09592.1, OLU09527.1, OLU08988.1, OLU08989.1, OLU09041.1, OLU08364.1, OLU08365.1, OLU08366.1, OLU08367.1, OLU08430.1, OLU02759.1, OLU02760.1, OLU02761.1, OLU02770.1, OLU02762.1, OLU02113.1, OLU02114.1
Mixed, incl. Transposase IS200 like, and Prokaryotic cytochrome b561: OLU08364.1, OLU08365.1, OLU08366.1, OLU08367.1, OLU08430.1, OLU02759.1, OLU02760.1, OLU02761.1, OLU02770.1, OLU02762.1
Mixed, incl. Prokaryotic cytochrome b561, and Catalase activity: OLU02759.1, OLU02760.1, OLU02761.1, OLU02770.1, OLU02762.1
Mixed, incl. Transposase IS200 like, and Hydrocarbon catabolic process: OLU08364.1, OLU08365.1, OLU08366.1, OLU08367.1, OLU08430.1
WG containing repeat, and HTH ArsR-type DNA-binding domain: OLU08988.1, OLU08989.1, OLU09041.1, OLU02113.1, OLU02114.1
Mixed, incl. TolB amino-terminal domain, and Biosynthesis of unsaturated fatty acids: OLU09223.1, OLU05755.1, OLU05756.1, OLU03957.1, OLU03958.1, OLU03959.1
Mixed, incl. Alpha/beta knot methyltransferases, and Adenylyltransferase activity: OLU10055.1, OLU10056.1, OLU10057.1, OLU10058.1, rsmG, mnmG, mnmE, OLU09597.1, trmL, OLU07830.1, OLU07612.1, OLU07134.1, engB, rnr, rlmB, OLU03425.1, OLU00756.1, OLU00757.1, OLU00758.1, OLU00759.1, hemF, nadD, rsfS, rlmH, OLU00765.1, rsmD, coaD, benE-2
Mixed, incl. Polyamine biosynthesis, and Carotenoid metabolic process: speD, OLU07279.1, OLU07280.1, OLU07311.1, speE, OLU07282.1, OLU07283.1, OLU06388.1, OLU05750.1, OLU04471.1, OLU03956.1
Mixed, incl. Spermidine biosynthesis, and Carotenoid metabolic process: OLU07279.1, OLU07280.1, OLU07311.1, speE, OLU07282.1
Mixed, incl. Alpha/beta knot methyltransferases, and rRNA methylation: OLU10055.1, OLU10056.1, OLU10057.1, OLU10058.1, rsmG, mnmG, mnmE, OLU09597.1, trmL, OLU07612.1, OLU07134.1, engB, rnr, rlmB, OLU03425.1, rsmD, coaD, benE-2
Polyamine biosynthesis: speD, OLU06388.1, OLU05750.1, OLU04471.1, OLU03956.1
Mixed, incl. rRNA (guanine) methyltransferase activity, and AAA domain: OLU10055.1, OLU10056.1, OLU10057.1, OLU10058.1, rsmG, mnmG, mnmE, OLU09597.1, engB, rnr, rlmB, OLU03425.1
Mixed, incl. AAA domain, and Asparaginase activity: OLU10055.1, OLU10056.1, OLU10057.1, OLU10058.1, rsmG, mnmG, mnmE
Mixed, incl. Sulfur metabolism, and Anion transmembrane transport: OLU10298.1, OLU10299.1, OLU10300.1, OLU10301.1, OLU10302.1, OLU10303.1, OLU10078.1, OLU10079.1, OLU10080.1, OLU10081.1, OLU10142.1, OLU10143.1, OLU10144.1, OLU09251.1, OLU09252.1, OLU09276.1, OLU08809.1, OLU08810.1, OLU08811.1, OLU08812.1, OLU08813.1, OLU08814.1, OLU07851.1, OLU07852.1, OLU07853.1, OLU07854.1, OLU07855.1, OLU07856.1, OLU07858.1, OLU07859.1, OLU07481.1, OLU07482.1, OLU07483.1, OLU07484.1, OLU07485.1, recR, OLU07487.1, OLU07000.1, OLU07011.1, OLU07001.1, OLU07002.1, OLU06646.1, OLU06599.1, OLU06600.1, OLU06601.1, OLU05013.1, OLU02348.1, OLU02349.1, tauB, tauA, OLU00294.1, OLU00290.1, OLU00291.1, OLT99752.1, OLT99753.1, OLT99760.1, OLT99754.1
Mixed, incl. Sulfur metabolism, and Anion transmembrane transport: OLU10298.1, OLU10299.1, OLU10300.1, OLU10301.1, OLU10302.1, OLU10303.1, OLU10078.1, OLU10079.1, OLU10080.1, OLU10081.1, OLU10142.1, OLU10143.1, OLU10144.1, OLU09251.1, OLU09252.1, OLU09276.1, OLU08809.1, OLU08810.1, OLU08811.1, OLU08812.1, OLU08813.1, OLU08814.1, OLU07481.1, OLU07482.1, OLU07483.1, OLU07484.1, OLU07485.1, recR, OLU07487.1, OLU07000.1, OLU07011.1, OLU07001.1, OLU07002.1, OLU06646.1, OLU06599.1, OLU06600.1, OLU06601.1, OLU05013.1, OLU02348.1, OLU02349.1, tauB, tauA, OLU00294.1, OLU00290.1, OLU00291.1, OLT99752.1, OLT99753.1, OLT99760.1, OLT99754.1
Mixed, incl. NMT1/THI5 like, and Anion transmembrane transport: OLU10298.1, OLU10299.1, OLU10300.1, OLU10301.1, OLU10302.1, OLU10303.1, OLU10078.1, OLU10079.1, OLU10080.1, OLU10081.1, OLU10142.1, OLU10143.1, OLU10144.1, OLU09251.1, OLU09252.1, OLU09276.1, OLU07481.1, OLU07482.1, OLU07483.1, OLU07484.1, OLU07485.1, recR, OLU07487.1, OLU07000.1, OLU07011.1, OLU07001.1, OLU07002.1, OLU06646.1, OLU06599.1, OLU06600.1, OLU06601.1, OLU05013.1, OLU02348.1, OLU02349.1, tauB, tauA, OLU00294.1, OLU00290.1, OLU00291.1, OLT99752.1, OLT99753.1, OLT99760.1, OLT99754.1
Mixed, incl. NMT1/THI5 like, and Anion transmembrane transport: OLU10298.1, OLU10299.1, OLU10300.1, OLU10301.1, OLU10302.1, OLU10303.1, OLU10078.1, OLU10079.1, OLU10080.1, OLU10081.1, OLU10142.1, OLU10143.1, OLU10144.1, OLU09251.1, OLU09252.1, OLU09276.1, OLU07000.1, OLU07011.1, OLU07001.1, OLU07002.1, OLU06646.1, OLU06599.1, OLU06600.1, OLU06601.1, OLU05013.1, OLU02348.1, OLU02349.1, tauB, tauA, OLU00294.1, OLU00290.1, OLU00291.1, OLT99752.1, OLT99753.1, OLT99760.1, OLT99754.1
Mixed, incl. NMT1/THI5 like, and Sulfur metabolism: OLU10078.1, OLU10079.1, OLU10080.1, OLU10081.1, OLU10142.1, OLU10143.1, OLU10144.1, OLU09251.1, OLU09252.1, OLU09276.1, OLU07000.1, OLU07011.1, OLU07001.1, OLU07002.1, OLU06646.1, OLU06599.1, OLU06600.1, OLU06601.1, OLU05013.1, OLU02348.1, OLU02349.1, tauB, tauA, OLU00294.1, OLU00290.1, OLU00291.1
Mixed, incl. NMT1/THI5 like, and Alkanesulfonate transmembrane transporter activity: OLU10142.1, OLU10143.1, OLU10144.1, OLU09251.1, OLU09252.1, OLU09276.1, OLU06646.1, OLU06599.1, OLU06600.1, OLU06601.1, OLU05013.1, OLU00294.1, OLU00290.1, OLU00291.1
Mixed, incl. NMT1/THI5 like, and Anion transmembrane transport: OLU10142.1, OLU10143.1, OLU10144.1, OLU05013.1, OLU00294.1, OLU00290.1, OLU00291.1
Mixed, incl. SsuA/THI5-like, and Response to starvation: OLU10078.1, OLU10079.1, OLU10080.1, OLU10081.1, OLU02348.1, OLU02349.1, tauB, tauA
Mixed, incl. Maleate isomerase activity, and Transcription regulator AsnC-like: OLU10298.1, OLU10299.1, OLU10300.1, OLU10301.1, OLU10302.1
Mixed, incl. Twin-arginine translocation pathway, signal sequence, bacterial/archaeal, and CoA-transferase family III: OLU07481.1, OLU07482.1, OLU07483.1, OLU07484.1, OLU07485.1
Mixed, incl. Menaquinone metabolic process, and Transmembrane beta strand: OLU08809.1, OLU08810.1, OLU08811.1, OLU08812.1, OLU08813.1
Mixed, incl. Alkanesulfonate transmembrane transporter activity, and Atrazine degradation: OLU07851.1, OLU07852.1, OLU07853.1, OLU07854.1, OLU07855.1, OLU07856.1
Mixed, incl. Glutathione S-transferase, C-terminal domain, and NMT1/THI5 like: OLU01227.1, OLU01228.1, OLU01229.1, OLU01230.1, OLU01231.1
Mixed, incl. RNA 2-O-methyltransferase activity, and This domain is the catalytic domain of ribonuclease II.PUBMED:16806266: OLU09597.1, engB, rnr, rlmB, OLU03425.1
Mostly uncharacterized, incl. Transmembrane secretion effector, and Glycoside hydrolase/deacetylase, beta/alpha-barrel: OLU08778.1, OLU08779.1, OLU08780.1, OLU08862.1, OLU08781.1, OLU08782.1, OLU08783.1, OLU08784.1, OLU08785.1, OLU08787.1, OLU08788.1, OLU08789.1, OLU08790.1, OLU08791.1
Mixed, incl. Glycoside hydrolase/deacetylase, beta/alpha-barrel, and SsuA/THI5-like: OLU08778.1, OLU08779.1, OLU08780.1, OLU08862.1, OLU08781.1
Mixed, incl. Transmembrane secretion effector, and DoxX: OLU08787.1, OLU08788.1, OLU08789.1, OLU08790.1, OLU08791.1
Mixed, incl. Iron import into cell, and MmyB-like transcription regulator ligand binding: OLU09039.1, OLU08983.1, OLU08984.1, OLU09040.1, OLU08985.1
L-arginine transmembrane transporter activity, and Beta-eliminating lyase: OLU10104.1, OLU10105.1, BVK87_10035, OLU08494.1, OLU06948.1
Mixed, incl. Branched-chain amino acid transport system / permease component, and Leucine binding: OLU09813.1, OLU09814.1, OLU09815.1, OLU09816.1, livF-2, livF-3, OLU08821.1, OLU08822.1, OLU08823.1, OLU08864.1, OLU08656.1, OLU08657.1, OLU08658.1, OLU08659.1, OLU08660.1, OLU08267.1, OLU08268.1, OLU08269.1, OLU08270.1, OLU08271.1, OLU08029.1, OLU08030.1, OLU08031.1, OLU08072.1, OLU08032.1, livF-4, OLU08053.1, OLU08054.1, OLU08055.1, OLU08056.1, OLU07684.1, OLU07698.1, livH, livM, livG, livF-5, OLU06991.1, OLU06992.1, OLU06993.1, OLU06994.1, OLU06995.1, OLU06784.1, OLU06746.1, OLU06747.1, OLU06748.1, OLU06749.1, OLU06750.1, OLU02029.1, OLU02030.1, OLU02031.1, OLU02032.1, OLU02033.1
Mixed, incl. Branched-chain amino acid transport, and Leucine binding: OLU08656.1, OLU08657.1, OLU08658.1, OLU08659.1, OLU08660.1, OLU08029.1, OLU08030.1, OLU08031.1, OLU08072.1, OLU08032.1, OLU07684.1, OLU07698.1, livH, livM, livG, livF-5, OLU06991.1, OLU06992.1, OLU06993.1, OLU06994.1, OLU06995.1, OLU06784.1, OLU06746.1, OLU06747.1, OLU06748.1, OLU06749.1, OLU06750.1
Mixed, incl. Leucine binding, and Branched-chain amino acid ATP-binding cassette transporter, C-terminal: OLU08656.1, OLU08657.1, OLU08658.1, OLU08659.1, OLU08660.1, OLU08029.1, OLU08030.1, OLU08031.1, OLU08072.1, OLU08032.1, OLU07684.1, OLU07698.1, livH, livM, livG, livF-5, OLU06991.1, OLU06992.1, OLU06993.1, OLU06994.1, OLU06995.1
Mixed, incl. Branched-chain amino acid ATP-binding cassette transporter, C-terminal, and Leucine binding: OLU08656.1, OLU08657.1, OLU08658.1, OLU08659.1, OLU08660.1, OLU07684.1, OLU07698.1, livH, livM, livG, livF-5, OLU06991.1, OLU06992.1, OLU06993.1, OLU06994.1, OLU06995.1
